Pathway: Propanoate metabolism - Pleuronectes platessa (European plaice)
KEGG pathway pplt00640
Organism: Pleuronectes platessa (European plaice) (Eukaryotes > Animals > Fishes > other Teleostei)
The steps and any description are KEGG's general ones. This genome's genes are matched to them by orthology.
Class: Metabolism > Carbohydrate metabolism

Propanoyl-CoA metabolism, propanoyl-CoA => succinyl-CoA (module M00741, complete in this genome):
Step 1: Propanoyl-CoA => (S)-Methylmalonyl-CoA. ATP + Propanoyl-CoA + HCO3- <=> ADP + Orthophosphate + (S)-Methylmalonyl-CoA (R01859, EC 6.4.1.3). Catalysed by propionyl-CoA carboxylase alpha subunit: pcca (128453333); propionyl-CoA carboxylase beta subunit: pccb (128450644).
Step 2: (S)-Methylmalonyl-CoA <=> (R)-Methylmalonyl-CoA. (R)-Methylmalonyl-CoA <=> (S)-Methylmalonyl-CoA (R02765, EC 5.1.99.1). Catalysed by methylmalonyl-CoA/ethylmalonyl-CoA epimerase: mcee (128442116).
Step 3: (R)-Methylmalonyl-CoA <=> Succinyl-CoA (R00833, EC 5.4.99.2). Catalysed by methylmalonyl-CoA mutase: mmut (128460012).

Malonate semialdehyde pathway, propanoyl-CoA => acetyl-CoA (module M00013, partly present):
Step 1: Propanoyl-CoA <=> Propenoyl-CoA. Electron-transferring flavoprotein + Propanoyl-CoA <=> Reduced electron-transferring flavoprotein + Propenoyl-CoA (R04432, EC 1.3.8.1). Catalysed by butyryl-CoA dehydrogenase: acads (128424729). Alternatively: Propanoyl-CoA + Oxygen <=> Propenoyl-CoA + Hydrogen peroxide (R12356, EC 1.3.3.6). Catalysed by acyl-CoA oxidase: acox3 (128429927), acox1 (128435212).
Step 2: Propenoyl-CoA <=> 3-Hydroxypropionyl-CoA. 3-Hydroxypropionyl-CoA <=> Propenoyl-CoA + H2O (R03045, EC 4.2.1.17). Catalysed by enoyl-CoA hydratase: echs1 (128453208); enoyl-CoA hydratase / 3-hydroxyacyl-CoA dehydrogenase / 3,2-trans-enoyl-CoA isomerase: ehhadh (128456002); enoyl-CoA hydratase / long-chain 3-hydroxyacyl-CoA dehydrogenase: hadhab (128450671).
Step 3: 3-Hydroxypropionyl-CoA => 3-Hydroxypropanoate. 3-Hydroxypropanoate + CoA <=> 3-Hydroxypropionyl-CoA + H2O (R03158, EC 3.1.2.4). Catalysed by 3-hydroxyisobutyryl-CoA hydrolase: hibch (128456148).
Step 4: 3-Hydroxypropanoate <=> 3-Oxopropanoate. Reaction R01608. No gene is listed for this step.
Step 5: 3-Oxopropanoate => Acetyl-CoA. 3-Oxopropanoate + CoA + NAD+ <=> Acetyl-CoA + CO2 + NADH + H+ (R00705, EC 1.2.1.18, 1.2.1.27). Catalysed by malonate-semialdehyde dehydrogenase (acetylating) / methylmalonate-semialdehyde dehydrogenase: aldh6a1 (128451169), 128460385. Alternatively: 3-Oxopropanoate + CoA + NADP+ <=> Acetyl-CoA + CO2 + NADPH + H+ (R00706, EC 1.2.1.18). Catalysed by malonate-semialdehyde dehydrogenase (acetylating) / methylmalonate-semialdehyde dehydrogenase: aldh6a1, 128460385.

Further reactions:
Propanoyl-CoA <=> Propionyladenylate. Propionyladenylate + CoA <=> AMP + Propanoyl-CoA (R00926, EC 6.2.1.1, 6.2.1.17). Catalysed by acetyl-CoA synthetase: acss2 (128442039), acss2l (128454256), acss1 (128460200); propionyl-CoA synthetase: acss3 (128429098).
Propionyladenylate <=> Propanoate. ATP + Propanoate <=> Diphosphate + Propionyladenylate (R01354, EC 6.2.1.1, 6.2.1.17). Catalysed by acetyl-CoA synthetase: acss2, acss2l, acss1; propionyl-CoA synthetase: acss3.
Thiamin diphosphate + 2-Oxobutanoate => 2-(alpha-Hydroxypropyl)thiamine diphosphate. 2-Oxobutanoate + Thiamin diphosphate <=> 2-(alpha-Hydroxypropyl)thiamine diphosphate + CO2 (R10996, EC 1.2.4.4). Catalysed by 2-oxoisovalerate dehydrogenase E1 component subunit alpha: bckdha (128439911); 2-oxoisovalerate dehydrogenase E1 component subunit beta: bckdhb (128449466).
2-(alpha-Hydroxypropyl)thiamine diphosphate + Enzyme N6-(lipoyl)lysine <=> Enzyme N6-(S-propyldihydrolipoyl)lysine + Thiamin diphosphate (R10997, EC 1.2.4.4). Catalysed by 2-oxoisovalerate dehydrogenase E1 component subunit alpha: bckdha; 2-oxoisovalerate dehydrogenase E1 component subunit beta: bckdhb.
Enzyme N6-(S-propyldihydrolipoyl)lysine => Enzyme N6-(dihydrolipoyl)lysine + Propanoyl-CoA. Propanoyl-CoA + Enzyme N6-(dihydrolipoyl)lysine <=> CoA + Enzyme N6-(S-propyldihydrolipoyl)lysine (R10998, EC 2.3.1.168). Catalysed by 2-oxoisovalerate dehydrogenase E2 component (dihydrolipoyl transacylase): dbt (128447938).
Enzyme N6-(dihydrolipoyl)lysine => Enzyme N6-(lipoyl)lysine. Enzyme N6-(dihydrolipoyl)lysine + NAD+ <=> Enzyme N6-(lipoyl)lysine + NADH + H+ (R07618, EC 1.8.1.4). Catalysed by dihydrolipoyl dehydrogenase: dldh (128444538).
beta-Alanine <=> 3-Oxopropanoate. beta-Alanine + 2-Oxoglutarate <=> 3-Oxopropanoate + L-Glutamate (R00908, EC 2.6.1.19). Catalysed by 4-aminobutyrate aminotransferase / (S)-3-amino-2-methylpropionate transaminase: abat (128458981).
Acetyl-CoA => Malonyl-CoA. ATP + Acetyl-CoA + HCO3- <=> ADP + Orthophosphate + Malonyl-CoA (R00742, EC 6.4.1.2). Catalysed by acetyl-CoA carboxylase / biotin carboxylase 2: acacb (128437942); acetyl-CoA carboxylase / biotin carboxylase 1: acaca (128456669).
Malonyl-CoA => Acetyl-CoA. Malonyl-CoA <=> Acetyl-CoA + CO2 (R00233, EC 4.1.1.9). Catalysed by malonyl-CoA decarboxylase: mlycd (128444467).
(S)-Methylmalonyl-CoA => Propanoyl-CoA. (S)-Methylmalonyl-CoA <=> Propanoyl-CoA + CO2 (R00923, EC 4.1.1.-). Catalysed by ethylmalonyl-CoA/methylmalonyl-CoA decarboxylase: echdc1 (128449371).
(S)-Methylmalonate semialdehyde => Propanoyl-CoA. (S)-Methylmalonate semialdehyde + CoA + NAD+ <=> Propanoyl-CoA + CO2 + NADH + H+ (R00935, EC 1.2.1.27). Catalysed by malonate-semialdehyde dehydrogenase (acetylating) / methylmalonate-semialdehyde dehydrogenase: aldh6a1, 128460385.
Succinate <=> Succinyl-CoA. GTP + Succinate + CoA <=> GDP + Orthophosphate + Succinyl-CoA (R00432, EC 6.2.1.4). Catalysed by succinyl-CoA synthetase alpha subunit: suclg1 (128435516); succinyl-CoA synthetase beta subunit: sucla2 (128455860), suclg2 (128458019).
2-Hydroxybutanoic acid <=> 2-Oxobutanoate. 2-Hydroxybutanoic acid + NAD+ <=> 2-Oxobutanoate + NADH + H+ (R01000, EC 1.1.1.27). Catalysed by L-lactate dehydrogenase: ldhba (128428675), ldha (128443940), 128444534.

Modules complete in this genome:
Propanoyl-CoA metabolism, propanoyl-CoA => succinyl-CoA (M00741)
